AMP biosynthesis via de novo pathway in Anoxybacillus suryakundensis

Class: Purine metabolism. Proteins placed by automatic annotation (unreviewed entries).

Sub-pathway: AMP from IMP
Step 1 of 2: adenylosuccinate synthase (EC 6.3.4.4). Genes: purA (Ga0061060_105163, A0A0K6GM33)
  IMP + L-aspartate + GTP = N(6)-(1,2-dicarboxyethyl)-AMP + GDP + phosphate + 2 H(+) [RHEA:15753]
Step 2 of 2: adenylosuccinate lyase (EC 4.3.2.2). Genes: Ga0061060_1146 (A0A0K6GQ44)
  (2S)-2-[5-amino-1-(5-phospho-beta-D-ribosyl)imidazole-4-carboxamido]succinate = 5-amino-1-(5-phospho-beta-D-ribosyl)imidazole-4-carboxamide + fumarate [RHEA:23920]
  N(6)-(1,2-dicarboxyethyl)-AMP = fumarate + AMP [RHEA:16853]
